# D-Amino acid metabolism - Methanimicrococcus hongohii
KEGG pathway mehf00470
Organism: Methanimicrococcus hongohii (Prokaryotes > Archaea > Methanobacteriota > Methanimicrococcus)
Projected from a reference pathway through KEGG orthologs, so not all of it need apply to this organism.
Only part of this genome's gene assignments is listed here.
Class: Metabolism > Metabolism of other amino acids

[Reactions]
meso-2,6-Diaminoheptanedioate => L-Lysine. meso-2,6-Diaminoheptanedioate <=> L-Lysine + CO2 (R00451, EC 4.1.1.20). Catalysed by diaminopimelate decarboxylase: lysA (MmiHf6_10480).
